Gut microbiome atlas model msp_0117: Lysine biosynthesis
Organism: Butyricimonas sp. Marseille-P4593 (metagenomic species pangenome msp_0117)
15 reactions.
The model file names no subsystems; reactions are grouped by the subsystem or pathway that their identifiers have in BiGG, VMH, KEGG or MetaCyc, so a group may be only a fragment of its pathway.

1. L-2-Aminoadipate:2-oxoglutarate aminotransferase (rxn01423), EC 2.6.1.39
   2-Oxoglutarate + L-2-Aminoadipate <=> L-Glutamate + 2-Oxoadipate  (cytosol)

2. Acetyl-L,L-diaminopimelate aminotransferase (rxn03086), EC 2.6.1.-
   2-Oxoglutarate + N-acetyl-LL-2,6-diaminopimelate <=> L-Glutamate + L-2-Acetamido-6-oxopimelate  (cytosol)

3. N-Succinyl-L-2,6-diaminoheptanedioate:2-ocoglytarate (rxn03087), EC 2.6.1.17
   2-Oxoglutarate + N-Succinyl-L-2,6-diaminopimelate <=> L-Glutamate + N-Succinyl-L-2-amino-6-oxopimelate  (cytosol)

4. Acetyl-CoA:L-2,3,4,5-tetrahydrodipicolinate N2-acetyltransferase (rxn03030), EC 2.3.1.89
   H2O + Acetyl-CoA + tetrahydrodipicolinate <=> CoA + L-2-Acetamido-6-oxopimelate  (cytosol)

5. N6-Acetyl-LL-2,6-diaminoheptanedioate amidohydrolase (rxn01972), EC 3.5.1.47
   H2O + N-acetyl-LL-2,6-diaminopimelate => Acetate + LL-2,6-Diaminopimelate  (cytosol)

6. N-Succinyl-LL-2,6-diaminoheptanedioate amidohydrolase (rxn01973), EC 3.5.1.18
   H2O + N-Succinyl-L-2,6-diaminopimelate <=> Succinate + LL-2,6-Diaminopimelate  (cytosol)

7. LL-2,6-Diaminoheptanedioate 2-epimerase (rxn01974), EC 5.1.1.7
   LL-2,6-Diaminopimelate <=> meso-2,6-Diaminopimelate  (cytosol)

8. meso-2,6-Diaminoheptanedioate carboxy-lyase (rxn00313), EC 4.1.1.20
   H+ + meso-2,6-Diaminopimelate => CO2 + L-Lysine  (cytosol)

9. N6-(L-1,3-Dicarboxypropyl)-L-lysine:NAD+ oxidoreductase (rxn00510), EC 1.5.1.7
   NADH + 2-Oxoglutarate + L-Lysine + H+ => H2O + NAD + Saccharopine  (cytosol)

10. meso-2,6-diaminoheptanedioate:NADP+ oxidoreductase (deaminating) (rxn01991), EC 1.4.1.16
   H2O + NADP + meso-2,6-Diaminopimelate <=> NADPH + NH3 + H+ + L-2-Amino-6-oxopimelate  (cytosol)

11. UDP-N-acetylmuramoyl-L-alanyl-D-glutamate:meso-2,6- (rxn02011), EC 6.3.2.13
   ATP + meso-2,6-Diaminopimelate + UDP-N-acetylmuramoyl-L-alanyl-D-glutamate => ADP + Phosphate + H+ + UDP-N-acetylmuramoyl-L-alanyl-D-gamma-glutamyl-meso-2-6-diaminopimelate  (cytosol)

12. UDP-N-acetylmuramoyl-L-alanyl-D-glutamyl-meso-2,6- (rxn03164), EC 6.3.2.10, 6.3.2.15
   ATP + Ala-Ala + UDP-N-acetylmuramoyl-L-alanyl-D-gamma-glutamyl-meso-2-6-diaminopimelate => ADP + Phosphate + H+ + UDP-N-acetylmuramoyl-L-alanyl-D-glutamyl-6-carboxy-L-lysyl-D-alanyl- D-alanine  (cytosol)

13. 2,3,4,5-Tetrahydrodipicolinate:NAD+ oxidoreductase (rxn02928), EC 1.3.1.26
   NAD + tetrahydrodipicolinate <=> NADH + H+ + Dihydrodipicolinate  (cytosol)

14. 2,3,4,5-Tetrahydrodipicolinate:NADP+ oxidoreductase (rxn02929), EC 1.3.1.26
   NADP + tetrahydrodipicolinate <=> NADPH + H+ + Dihydrodipicolinate  (cytosol)

15. Homoisocitrate hydro-lyase (rxn03034), EC 4.2.1.36
   Homoisocitrate <=> H2O + cis-Homoaconitate  (cytosol)